# Citrate cycle (TCA cycle) - Hyphococcus formosus
KEGG pathway hfo00020
Organism: Hyphococcus formosus (Prokaryotes > Bacteria > Alphaproteobacteria > Hyphococcus)
Derived from the reference map by orthology, which does not show that the pathway is active here.
Only part of this genome's gene assignments is listed here.
Class: Metabolism > Carbohydrate metabolism

[Citrate cycle, second carbon oxidation, 2-oxoglutarate => oxaloacetate (module M00011, complete in this genome)]
(1) 2-Oxoglutarate + Enzyme N6-(lipoyl)lysine => [Dihydrolipoyllysine-residue succinyltransferase] S-succinyldihydrolipoyllysine. Reaction R00621 then R03316 or R01700.
(2) [Dihydrolipoyllysine-residue succinyltransferase] S-succinyldihydrolipoyllysine <=> Succinyl-CoA + Enzyme N6-(dihydrolipoyl)lysine. Succinyl-CoA + Enzyme N6-(dihydrolipoyl)lysine <=> CoA + [Dihydrolipoyllysine-residue succinyltransferase] S-succinyldihydrolipoyllysine (R02570, EC 2.3.1.61). Catalysed by 2-oxoglutarate dehydrogenase E2 component (dihydrolipoamide succinyltransferase): odhB (ABFZ83_10545).
(3) Enzyme N6-(dihydrolipoyl)lysine <=> Enzyme N6-(lipoyl)lysine. Enzyme N6-(dihydrolipoyl)lysine + NAD+ <=> Enzyme N6-(lipoyl)lysine + NADH + H+ (R07618, EC 1.8.1.4). Catalysed by dihydrolipoyl dehydrogenase: lpdA (ABFZ83_01280), lpdA (ABFZ83_04080), lpdA (ABFZ83_10540).
(4) Succinyl-CoA <=> Succinate. ATP + Succinate + CoA <=> ADP + Orthophosphate + Succinyl-CoA (R00405, EC 6.2.1.5). Catalysed by succinyl-CoA synthetase alpha subunit: sucD (ABFZ83_10555); succinyl-CoA synthetase beta subunit: sucC (ABFZ83_10575).
(5) Succinate <=> Fumarate. Quinone + Succinate <=> Hydroquinone + Fumarate (R02164, EC 1.3.5.1). Catalysed by succinate dehydrogenase flavoprotein subunit: sdhA (ABFZ83_13055); succinate dehydrogenase cytochrome b subunit: sdhC (ABFZ83_13065); succinate dehydrogenase membrane anchor subunit: sdhD (ABFZ83_13060).
(6) Fumarate <=> (S)-Malate. (S)-Malate <=> Fumarate + H2O (R01082, EC 4.2.1.2). Catalysed by fumarate hydratase, class II: fumC (ABFZ83_08485).
(7) (S)-Malate <=> Oxaloacetate. (S)-Malate + NAD+ <=> Oxaloacetate + NADH + H+ (R00342, EC 1.1.1.37). Catalysed by malate dehydrogenase: mdh (ABFZ83_12910).

[Citrate cycle, first carbon oxidation, oxaloacetate => 2-oxoglutarate (module M00010, complete in this genome)]
(1) Oxaloacetate + Acetyl-CoA <=> Citrate. Citrate + CoA <=> Acetyl-CoA + H2O + Oxaloacetate (R00351, EC 2.3.3.1, 2.3.3.5). Catalysed by citrate synthase: gltA (ABFZ83_04135); 2-methylcitrate synthase: ABFZ83_02855.
(2) Citrate <=> Isocitrate. Citrate <=> cis-Aconitate + H2O (R01325, EC 4.2.1.3). Catalysed by aconitate hydratase A / 2-methylisocitrate dehydratase: acnA (ABFZ83_09550). Then: Isocitrate <=> cis-Aconitate + H2O (R01900, EC 4.2.1.3). Catalysed by aconitate hydratase A / 2-methylisocitrate dehydratase: acnA. Alternatively: Citrate <=> Isocitrate (R01324, EC 4.2.1.3). Catalysed by aconitate hydratase A / 2-methylisocitrate dehydratase: acnA.
(3) Isocitrate => 2-Oxoglutarate. Isocitrate + NADP+ <=> Oxalosuccinate + NADPH + H+ (R01899, EC 1.1.1.42). Catalysed by isocitrate dehydrogenase: ABFZ83_01045. Then: Oxalosuccinate <=> 2-Oxoglutarate + CO2 (R00268, EC 1.1.1.42). Catalysed by isocitrate dehydrogenase: ABFZ83_01045. Alternatively: Isocitrate + NADP+ <=> 2-Oxoglutarate + CO2 + NADPH + H+ (R00267, EC 1.1.1.42). Catalysed by isocitrate dehydrogenase: ABFZ83_01045.

[Further reactions]
  Pyruvate + Thiamin diphosphate => 2-(alpha-Hydroxyethyl)thiamine diphosphate. Pyruvate + Thiamin diphosphate <=> 2-(alpha-Hydroxyethyl)thiamine diphosphate + CO2 (R00014, EC 1.2.4.1). Catalysed by pyruvate dehydrogenase E1 component subunit alpha: pdhA (ABFZ83_05370).
  2-(alpha-Hydroxyethyl)thiamine diphosphate + Enzyme N6-(lipoyl)lysine <=> [Dihydrolipoyllysine-residue acetyltransferase] S-acetyldihydrolipoyllysine + Thiamin diphosphate (R03270, EC 1.2.4.1). Catalysed by pyruvate dehydrogenase E1 component subunit alpha: pdhA.

[Modules complete in this genome]
  Citrate cycle, first carbon oxidation, oxaloacetate => 2-oxoglutarate (M00010)
  Citrate cycle, second carbon oxidation, 2-oxoglutarate => oxaloacetate (M00011)
  Gluconeogenesis, oxaloacetate => fructose-6P (M00003)
  Methylcitrate cycle (M00982)
